Asparagine biosynthesis in Ruminococcus albus 7 DSM 20455

Genome GCF_000179635.2 (Clostridia); 2 of 2 orthologous groups present.

- AsnA, Asparagine synthetase A (COG2502; EC 6.3.1.1): RUMAL_RS13435 (WP_013499245.1, 336 aa)
  L-aspartate + NH4(+) + ATP = L-asparagine + AMP + diphosphate + H(+)
- AsnB, Asparagine synthetase B (glutamine-hydrolyzing) (COG0367; EC 6.3.5.4): RUMAL_RS05060 (WP_013497699.1, 526 aa), RUMAL_RS07745 (WP_013498186.1, 510 aa), RUMAL_RS09490 (WP_013498531.1, 611 aa)
  L-aspartate + L-glutamine + ATP + H2O = L-asparagine + L-glutamate + AMP + diphosphate + H(+)
